# LOC106321222 targets

Organism: Brassica oleracea
Source: PlantRegMap
Method: promoter motif matches that lie in conserved elements or pass the FunTFBS conservation filter

Targets with a functional binding site (FunTFBS) (86):
LOC106313065, LOC106324390, LOC106332184, LOC106318430, LOC106295754, LOC106341082, LOC106304015, LOC106333753, LOC106309614, LOC106298595, LOC106324197, LOC106303029, LOC106324377, LOC106328345, LOC106333362, LOC106305315, LOC106342821, LOC106311434, LOC106327755, LOC106333655, LOC106338497, LOC106307482, LOC106315437, LOC106298984, LOC106337144,
LOC106316075, LOC106304679, LOC106300243, LOC106314383, LOC106298123, LOC106296597, LOC106325606, LOC106330859, LOC106307943, LOC106300475, LOC106319248, LOC106335455, LOC106341923, LOC106325312, LOC106323810, LOC106340606, LOC106326569, LOC106330255, LOC106316648, LOC106311447, LOC106294730, LOC106296012, LOC106314756, LOC106339967, LOC106304365,
LOC106308864, LOC106311192, LOC106307542, LOC106316218, LOC106300625, LOC106311758, LOC106319974, LOC106315015, LOC106317823, LOC106316335, LOC106293600, LOC106325534, LOC106312134, LOC106337296, LOC106324806, LOC106314010, LOC106330251, LOC106308150, LOC106292674, LOC106320369, LOC106305484, LOC106313771, LOC106299955, LOC106325806, LOC106299441,
LOC106313946, LOC106309418, LOC106299149, LOC106314063, LOC106339337, LOC106320600, LOC106334215, LOC106341123, LOC106334834, LOC106333827, LOC106309205

Targets with a motif in a conserved element (293):
LOC106292243, LOC106292445, LOC106292707, LOC106292803, LOC106293283, LOC106293322, LOC106293459, LOC106293590, LOC106293631, LOC106293808, LOC106293912, LOC106293948, LOC106293994, LOC106294228, LOC106294821, LOC106294837, LOC106294963, LOC106295404, LOC106295489, LOC106295533, LOC106295869, LOC106296684, LOC106296690, LOC106296845, LOC106297716,
LOC106297853, LOC106298151, LOC106298286, LOC106298523, LOC106298588, LOC106298679, LOC106298804, LOC106298873, LOC106298956, LOC106299094, LOC106299119, LOC106299122, LOC106299161, LOC106299162, LOC106299870, LOC106299943, LOC106300023, LOC106300356, LOC106300615, LOC106300841, LOC106301254, LOC106301539, LOC106301759, LOC106301778, LOC106301969,
LOC106302147, LOC106303134, LOC106303301, LOC106303302, LOC106303307, LOC106303721, LOC106303751, LOC106303813, LOC106303892, LOC106303919, LOC106304019, LOC106304166, LOC106304394, LOC106304538, LOC106304614, LOC106304905, LOC106305040, LOC106305044, LOC106305144, LOC106305224, LOC106305244, LOC106305599, LOC106306112, LOC106306312, LOC106306480,
LOC106306595, LOC106306607, LOC106306622, LOC106306954, LOC106307203, LOC106307262, LOC106307439, LOC106307501, LOC106307627, LOC106307888, LOC106307921, LOC106307980, LOC106308124, LOC106308282, LOC106308287, LOC106308302, LOC106308317, LOC106308385, LOC106308441, LOC106309401, LOC106309452, LOC106309722, LOC106309824, LOC106309859, LOC106310140,
LOC106310570, LOC106310658, LOC106310689, LOC106310897, LOC106311089, LOC106311090, LOC106311212, LOC106311225, LOC106311246, LOC106311331, LOC106311382, LOC106311396, LOC106311498, LOC106311631, LOC106311687, LOC106312022, LOC106312026, LOC106312113, LOC106312443, LOC106312716, LOC106312769, LOC106313307, LOC106313334, LOC106313344, LOC106313944,
LOC106313957, LOC106313960, LOC106314274, LOC106314292, LOC106314572, LOC106314961, LOC106315009, LOC106315121, LOC106315889, LOC106316099, LOC106316242, LOC106316491, LOC106316628, LOC106316690, LOC106316709, LOC106317035, LOC106317189, LOC106317342, LOC106317356, LOC106317587, LOC106317597, LOC106317915, LOC106317916, LOC106318267, LOC106318628,
LOC106318823, LOC106318934, LOC106319147, LOC106319273, LOC106319282, LOC106319421, LOC106319690, LOC106320099, LOC106320545, LOC106320855, LOC106321051, LOC106321165, LOC106322124, LOC106322661, LOC106322832, LOC106322924, LOC106323027, LOC106323070, LOC106323164, LOC106323694, LOC106324485, LOC106324486, LOC106324656, LOC106324667, LOC106324721,
LOC106324799, LOC106325034, LOC106325041, LOC106325205, LOC106325309, LOC106325514, LOC106325586, LOC106325595, LOC106325644, LOC106326355, LOC106326424, LOC106326739, LOC106326965, LOC106327163, LOC106327760, LOC106327881, LOC106327957, LOC106328095, LOC106328538, LOC106328634, LOC106329034, LOC106329221, LOC106329776, LOC106330131, LOC106330189,
LOC106330198, LOC106330249, LOC106331258, LOC106331405, LOC106331540, LOC106331588, LOC106331712, LOC106331964, LOC106332210, LOC106332249, LOC106332282, LOC106332696, LOC106332710, LOC106332833, LOC106332849, LOC106332891, LOC106332928, LOC106333015, LOC106333351, LOC106333557, LOC106333693, LOC106333710, LOC106333758, LOC106334131, LOC106334289,
LOC106334421, LOC106334532, LOC106334567, LOC106334960, LOC106335279, LOC106335297, LOC106335341, LOC106335869, LOC106335886, LOC106336016, LOC106336131, LOC106336149, LOC106336153, LOC106336458, LOC106336495, LOC106336759, LOC106336938, LOC106337006, LOC106337097, LOC106337103, LOC106337189, LOC106337419, LOC106337735, LOC106337882, LOC106338945,
LOC106338946, LOC106339073, LOC106339084, LOC106340081, LOC106340292, LOC106340338, LOC106340387, LOC106340581, LOC106340595, LOC106340636, LOC106340647, LOC106340891, LOC106340974, LOC106341020, LOC106341127, LOC106341148, LOC106341168, LOC106341243, LOC106341322, LOC106341471, LOC106341910, LOC106341990, LOC106342402, LOC106342520, LOC106342610,
LOC106342710, LOC106343191, LOC106343416, LOC106343605, LOC106343682, LOC106344041, LOC106344372, LOC106344547, LOC106344753, LOC106344891, orf100b, orf123, TRNAA-CGC, TRNAC-GCA, TRNAF-GAA, TRNAK-CUU, TRNAR-UCU, TRNAV-AAC

Product: NAC domain-containing protein 100-like
